A KEGG organism pathway
Organism: Leishmania martiniquensis (Eukaryotes > Protists > Euglenozoa > Kinetoplasts)
Derived from the reference map by orthology, which does not show that the pathway is active here.

[Reactions]
  D-Glucose => D-Glucose 6-phosphate. ATP + D-Glucose <=> ADP + D-Glucose 6-phosphate (R00299, EC 2.7.1.1, 2.7.1.2). Catalysed by hexokinase: LSCM1_04603 (92514616); glucokinase: LSCM1_00240 (92510404).

Name of this pathway: Neomycin, kanamycin and gentamicin biosynthesis - Leishmania martiniquensis
KEGG pathway lmat00524
Class: Metabolism > Biosynthesis of other secondary metabolites
